IMP biosynthesis via de novo pathway in Linnemannia elongata AG-77

Class: Purine metabolism. Proteins placed by automatic annotation (unreviewed entries).

Sub-pathway: 5-amino-1-(5-phospho-D-ribosyl)imidazole from N(2)-formyl-N(1)-(5-phospho-D-ribosyl)glycinamide
Step 1 of 2: phosphoribosylformylglycinamidine synthase (EC 6.3.5.3). Genes: K457DRAFT_21234 (A0A197JPZ8)
  N(2)-formyl-N(1)-(5-phospho-beta-D-ribosyl)glycinamide + L-glutamine + ATP + H2O = 2-formamido-N(1)-(5-O-phospho-beta-D-ribosyl)acetamidine + L-glutamate + ADP + phosphate + H(+) [RHEA:17129]
Step 2 of 2: phosphoribosylformylglycinamidine cyclo-ligase (EC 6.3.3.1); phosphoribosylamine--glycine ligase (EC 6.3.4.13). Genes: K457DRAFT_132094 (A0A197KG33)
  2-formamido-N(1)-(5-O-phospho-beta-D-ribosyl)acetamidine + ATP = 5-amino-1-(5-phospho-beta-D-ribosyl)imidazole + ADP + phosphate + H(+) [RHEA:23032]
  5-phospho-beta-D-ribosylamine + glycine + ATP = N(1)-(5-phospho-beta-D-ribosyl)glycinamide + ADP + phosphate + H(+) [RHEA:17453]

Sub-pathway: 5-amino-1-(5-phospho-D-ribosyl)imidazole-4-carboxylate from 5-amino-1-(5-phospho-D-ribosyl)imidazole (carboxylase route)
Step 1 of 1: phosphoribosylaminoimidazole carboxylase (EC 4.1.1.21). Genes: K457DRAFT_77359 (A0A197JQV5)
  5-amino-1-(5-phospho-D-ribosyl)imidazole-4-carboxylate + H(+) = 5-amino-1-(5-phospho-beta-D-ribosyl)imidazole + CO2 [RHEA:10792]

Sub-pathway: 5-amino-1-(5-phospho-D-ribosyl)imidazole-4-carboxamide from 5-amino-1-(5-phospho-D-ribosyl)imidazole-4-carboxylate
Step 2 of 2: adenylosuccinate lyase (EC 4.3.2.2). Genes: K457DRAFT_139446 (A0A197JT73)
  N(6)-(1,2-dicarboxyethyl)-AMP = fumarate + AMP [RHEA:16853]
  (2S)-2-[5-amino-1-(5-phospho-beta-D-ribosyl)imidazole-4-carboxamido]succinate = 5-amino-1-(5-phospho-beta-D-ribosyl)imidazole-4-carboxamide + fumarate [RHEA:23920]

Sub-pathway: N(1)-(5-phospho-D-ribosyl)glycinamide from 5-phospho-alpha-D-ribose 1-diphosphate
Step 1 of 2: amidophosphoribosyltransferase (EC 2.4.2.14). Genes: K457DRAFT_158070 (A0A197JN93), K457DRAFT_149590 (A0A197JR52)
  5-phospho-beta-D-ribosylamine + L-glutamate + diphosphate = 5-phospho-alpha-D-ribose 1-diphosphate + L-glutamine + H2O [RHEA:14905]

Not placed at a step:
Other members. Genes: K457DRAFT_30475 (A0A197K203), K457DRAFT_87221 (A0A197KGQ1)
